# Phyllobacterium sp. T2-21

Carbohydrate-active enzymes of this genome, by CAZy family (locus or protein name [GenBank protein]).
Taxonomy ID: 3026079
Lineage: cellular organisms; Bacteria; Pseudomonadati; Pseudomonadota; Alphaproteobacteria; Hyphomicrobiales; Phyllobacteriaceae; Phyllobacterium; unclassified Phyllobacterium
Glycoside Hydrolases (GH) in 33 proteins; GlycosylTransferases (GT) in 57 proteins; Carbohydrate Esterases (CE) in 5 proteins; Carbohydrate-Binding Modules (CBM) in 4 proteins

GH2
  PhyT2N21_43610 [BED67096.1]
GH3
  PhyT2N21_27310 [BED65467.1]
  PhyT2N21_46850 [BED67420.1]
GH4
  PhyT2N21_49430 (Agal2) [BED67678.1]
  PhyT2N21_49480 (MelA) [BED67683.1]
GH5
  PhyT2N21_19020 [BED64638.1]
GH23
  PhyT2N21_18810 [BED64617.1]
  PhyT2N21_33890 [BED66125.1]
  PhyT2N21_32340 [BED65970.1]
  PhyT2N21_14530 [BED64189.1]
  PhyT2N21_09130 [BED63649.1]
  PhyT2N21_44960 [BED67231.1]
  PhyT2N21_09460 [BED63682.1]
GH24
  PhyT2N21_20150 (fragment) [BED64751.1]
GH25
  PhyT2N21_15530 [BED64289.1]
  PhyT2N21_32460 [BED65982.1]
  PhyT2N21_39960 (LysM) [BED66732.1]
GH63
  PhyT2N21_38090 [BED66545.1]
GH92
  PhyT2N21_35350 [BED66271.1]
GH102
  PhyT2N21_05100 [BED63246.1]
GH103
  PhyT2N21_36150 [BED66351.1]
  PhyT2N21_10700 [BED63806.1]
  PhyT2N21_03600 [BED63096.1]
  PhyT2N21_32470 [BED65983.1]
GH114
  PhyT2N21_11220 [BED63858.1]
GH140
  PhyT2N21_43870 (fragment) [BED67122.1]
GH144
  PhyT2N21_29130 [BED65649.1]
GH148
  PhyT2N21_01130 [BED62849.1]
GHnc
  PhyT2N21_54140 (Virb1) [BED68149.1]
  PhyT2N21_42570 [BED66992.1]
  PhyT2N21_26140 [BED65350.1]
GT1
  PhyT2N21_42960 (Reda_2) [BED67031.1]
  PhyT2N21_42940 (Reda_1) [BED67029.1]
  PhyT2N21_28250 [BED65561.1]
GT2
  PhyT2N21_32590 (fragment) [BED65995.1]
  PhyT2N21_21540 (fragment) [BED64890.1]
  PhyT2N21_40680 (WbiF) [BED66804.1]
  PhyT2N21_01140 [BED62850.1]
  PhyT2N21_16420 [BED64378.1]
  PhyT2N21_40690 (RfbQ) [BED66805.1]
  PhyT2N21_44050 (LgtF) [BED67140.1]
  PhyT2N21_11650 [BED63901.1]
  PhyT2N21_43830 (PssF) [BED67118.1]
  PhyT2N21_37540 [BED66490.1]
  PhyT2N21_03140 (Dpm1) [BED63050.1]
  PhyT2N21_12070 (ExoM) [BED63943.1]
  PhyT2N21_41390 (WgeB) [BED66874.1]
GT2+GT4
  PhyT2N21_41460 (WgaB) [BED66881.1]
GT4
  PhyT2N21_43850 [BED67120.1]
  PhyT2N21_29890 [BED65725.1]
  PhyT2N21_44000 (Bme7) [BED67135.1]
  PhyT2N21_01060 [BED62842.1]
  PhyT2N21_33660 (LpcC) [BED66102.1]
  PhyT2N21_47900 [BED67525.1]
  PhyT2N21_41440 (WgcA) [BED66879.1]
  PhyT2N21_47700 [BED67505.1]
  PhyT2N21_47560 [BED67491.1]
  PhyT2N21_41370 (WgeD) [BED66872.1]
  PhyT2N21_01070 [BED62843.1]
  PhyT2N21_41340 (WgeG) [BED66869.1]
  PhyT2N21_42950 [BED67030.1]
  PhyT2N21_44010 (Bme6) (fragment) [BED67136.1]
  PhyT2N21_20110 [BED64747.1]
  PhyT2N21_43990 (Bme8) [BED67134.1]
  PhyT2N21_21040 (fragment) [BED64840.1]
GT4+GT4
  PhyT2N21_47660 [BED67501.1]
GT19
  PhyT2N21_23300 (LpxB) [BED65066.1]
GT25
  PhyT2N21_33650 [BED66101.1]
GT28
  PhyT2N21_32230 (MurG) [BED65959.1]
GT30
  PhyT2N21_13370 [BED64073.1]
GT32
  PhyT2N21_16560 [BED64392.1]
GT51
  PhyT2N21_02490 (MtgA) [BED62985.1]
  PhyT2N21_13610 [BED64097.1]
  PhyT2N21_08150 [BED63551.1]
  PhyT2N21_17690 [BED64505.1]
  PhyT2N21_26460 [BED65382.1]
GT83
  PhyT2N21_27910 [BED65527.1]
  PhyT2N21_04710 [BED63207.1]
GT84+GH189+GH94
  PhyT2N21_08590 [BED63595.1]
GT107+GT107
  PhyT2N21_47570 (Lipa_2) (fragment) [BED67492.1]
GT116
  PhyT2N21_12170 (fragment) [BED63953.1]
GT119
  PhyT2N21_32240 (FtsW) [BED65960.1]
GT121
  PhyT2N21_16040 [BED64340.1]
GTnc
  PhyT2N21_41350 (WgeF) [BED66870.1]
  PhyT2N21_15250 [BED64261.1]
GTnc+GT4
  PhyT2N21_40200 [BED66756.1]
CE4
  PhyT2N21_42280 [BED66963.1]
  PhyT2N21_16330 [BED64369.1]
CE9
  PhyT2N21_47470 (NagA) (fragment) [BED67482.1]
  PhyT2N21_32750 [BED66011.1]
CE11
  PhyT2N21_32150 (LpxC) [BED65951.1]
CBM50
  PhyT2N21_27220 [BED65458.1]
  PhyT2N21_05250 [BED63261.1]
  PhyT2N21_19390 [BED64675.1]
  PhyT2N21_36080 [BED66344.1]